A KEGG organism pathway
Organism: Collinsella aerofaciens (Prokaryotes > Bacteria > Actinomycetota > Collinsella)
The steps and any description are KEGG's general ones. This genome's genes are matched to them by orthology.

[Reaction sequence 1]
Step 1: IMP => Xanthosine 5'-phosphate. IMP + NAD+ + H2O <=> Xanthosine 5'-phosphate + NADH + H+ (R01130, EC 1.1.1.205). Catalysed by IMP dehydrogenase: CSV91_02215.
Step 2: Xanthosine 5'-phosphate => GMP. ATP + Xanthosine 5'-phosphate + Ammonia <=> AMP + Diphosphate + GMP (R01230, EC 6.3.5.2). Catalysed by GMP synthase (glutamine-hydrolysing): CSV91_09760. Alternatively: ATP + Xanthosine 5'-phosphate + L-Glutamine + H2O <=> AMP + Diphosphate + GMP + L-Glutamate (R01231, EC 6.3.5.2). Catalysed by GMP synthase (glutamine-hydrolysing): CSV91_09760.
Step 3: GMP <=> GDP. ATP + GMP <=> ADP + GDP (R00332, EC 2.7.4.8). Catalysed by guanylate kinase: CSV91_03350.
Step 4: GDP <=> GTP. ATP + GDP <=> ADP + GTP (R00330, EC 2.7.4.6). Catalysed by nucleoside-diphosphate kinase: CSV91_01705.

[Reaction sequence 2]
Step 1: IMP => N6-(1,2-Dicarboxyethyl)-AMP. GTP + IMP + L-Aspartate <=> GDP + Orthophosphate + N6-(1,2-Dicarboxyethyl)-AMP (R01135, EC 6.3.4.4). Catalysed by adenylosuccinate synthase: CSV91_07735.
Step 2: N6-(1,2-Dicarboxyethyl)-AMP => AMP. N6-(1,2-Dicarboxyethyl)-AMP <=> Fumarate + AMP (R01083, EC 4.3.2.2). Catalysed by adenylosuccinate lyase: CSV91_07525.
Step 3: AMP <=> ADP. ATP + AMP <=> 2 ADP (R00127, EC 2.7.4.3). Catalysed by adenylate kinase: CSV91_04995.
Step 4: ADP <=> ATP. ATP + NDP <=> ADP + Nucleoside triphosphate (R00331, EC 2.7.4.6). Catalysed by nucleoside-diphosphate kinase: CSV91_01705.

[Reaction sequence 3 (genes listed for only part of it)]
Step 1: 5-Phospho-alpha-D-ribose 1-diphosphate + L-Glutamine => 5-Phosphoribosylamine. 5-Phosphoribosylamine + Diphosphate + L-Glutamate <=> L-Glutamine + 5-Phospho-alpha-D-ribose 1-diphosphate + H2O (R01072, EC 2.4.2.14). Catalysed by amidophosphoribosyltransferase: CSV91_07845.
Step 2: 5-Phosphoribosylamine => 5'-Phosphoribosylglycinamide. ATP + 5-Phosphoribosylamine + Glycine <=> ADP + Orthophosphate + 5'-Phosphoribosylglycinamide (R04144, EC 6.3.4.13). Catalysed by phosphoribosylamine---glycine ligase: CSV91_07740.
Step 3: 5'-Phosphoribosylglycinamide => 5'-Phosphoribosyl-N-formylglycinamide. 10-Formyltetrahydrofolate + 5'-Phosphoribosylglycinamide <=> Tetrahydrofolate + 5'-Phosphoribosyl-N-formylglycinamide (R04325, EC 2.1.2.2). Catalysed by phosphoribosylglycinamide formyltransferase 1: CSV91_07855.
Step 4: 5'-Phosphoribosyl-N-formylglycinamide => 2-(Formamido)-N1-(5'-phosphoribosyl)acetamidine. ATP + 5'-Phosphoribosyl-N-formylglycinamide + L-Glutamine + H2O <=> ADP + Orthophosphate + 2-(Formamido)-N1-(5'-phosphoribosyl)acetamidine + L-Glutamate (R04463, EC 6.3.5.3). Catalysed by phosphoribosylformylglycinamidine synthase: CSV91_00640.
Step 5: 2-(Formamido)-N1-(5'-phosphoribosyl)acetamidine => Aminoimidazole ribotide. ATP + 2-(Formamido)-N1-(5'-phosphoribosyl)acetamidine <=> ADP + Orthophosphate + Aminoimidazole ribotide (R04208, EC 6.3.3.1). Catalysed by phosphoribosylformylglycinamidine cyclo-ligase: CSV91_07850.
Step 6: Aminoimidazole ribotide => 5-Carboxyamino-1-(5-phospho-D-ribosyl)imidazole. Reaction R07404. No gene is listed for this step.
Step 7: 5-Carboxyamino-1-(5-phospho-D-ribosyl)imidazole <=> 1-(5-Phospho-D-ribosyl)-5-amino-4-imidazolecarboxylate (R07405, EC 5.4.99.18). Catalysed by 5-(carboxyamino)imidazole ribonucleotide mutase: purE (CSV91_07825).
Step 8: 1-(5-Phospho-D-ribosyl)-5-amino-4-imidazolecarboxylate <=> 1-(5'-Phosphoribosyl)-5-amino-4-(N-succinocarboxamide)-imidazole. ATP + 1-(5-Phospho-D-ribosyl)-5-amino-4-imidazolecarboxylate + L-Aspartate <=> ADP + Orthophosphate + 1-(5'-Phosphoribosyl)-5-amino-4-(N-succinocarboxamide)-imidazole (R04591, EC 6.3.2.6). Catalysed by phosphoribosylaminoimidazole-succinocarboxamide synthase: CSV91_07490.
Step 9: 1-(5'-Phosphoribosyl)-5-amino-4-(N-succinocarboxamide)-imidazole <=> 1-(5'-Phosphoribosyl)-5-amino-4-imidazolecarboxamide. 1-(5'-Phosphoribosyl)-5-amino-4-(N-succinocarboxamide)-imidazole <=> Fumarate + 1-(5'-Phosphoribosyl)-5-amino-4-imidazolecarboxamide (R04559, EC 4.3.2.2). Catalysed by adenylosuccinate lyase: CSV91_07525.
Step 10: 1-(5'-Phosphoribosyl)-5-amino-4-imidazolecarboxamide => 1-(5'-Phosphoribosyl)-5-formamido-4-imidazolecarboxamide. 10-Formyltetrahydrofolate + 1-(5'-Phosphoribosyl)-5-amino-4-imidazolecarboxamide <=> Tetrahydrofolate + 1-(5'-Phosphoribosyl)-5-formamido-4-imidazolecarboxamide (R04560, EC 2.1.2.3). Catalysed by phosphoribosylaminoimidazolecarboxamide formyltransferase / IMP cyclohydrolase: purH (CSV91_06515).
Step 11: 1-(5'-Phosphoribosyl)-5-formamido-4-imidazolecarboxamide <=> IMP. IMP + H2O <=> 1-(5'-Phosphoribosyl)-5-formamido-4-imidazolecarboxamide (R01127, EC 3.5.4.10). Catalysed by phosphoribosylaminoimidazolecarboxamide formyltransferase / IMP cyclohydrolase: purH.

[Reaction sequence 4 (genes listed for only part of it)]
Step 1: AMP => IMP. Reaction R00181. No gene is listed for this step.
Step 2: IMP => Inosine. IMP + H2O <=> Inosine + Orthophosphate (R01126, EC 3.1.3.5). Catalysed by 5'-nucleotidase / UDP-sugar diphosphatase: CSV91_05420.
Step 3: From the substrate of step 1: AMP => Adenosine. AMP + H2O <=> Adenosine + Orthophosphate (R00183, EC 3.1.3.5). Catalysed by 5'-nucleotidase / UDP-sugar diphosphatase: CSV91_05420.
Step 4: Adenosine => Inosine. Adenosine + H2O <=> Inosine + Ammonia (R01560, EC 3.5.4.4). Catalysed by purine-nucleoside/S-methyl-5'-thioadenosine phosphorylase / adenosine deaminase: CSV91_01570.
Step 5: Inosine <=> Hypoxanthine. Inosine + Orthophosphate <=> Hypoxanthine + alpha-D-Ribose 1-phosphate (R01863, EC 2.4.2.1). Catalysed by purine-nucleoside/S-methyl-5'-thioadenosine phosphorylase / adenosine deaminase: CSV91_01570.
Step 6: Hypoxanthine => Xanthine. Reaction R01768 or R01769. No gene is listed for this step.
Step 7: Xanthine => Urate. Reaction R02103 or R02107. No gene is listed for this step.

[Reaction sequence 5 (genes listed for only part of it)]
Step 1: GMP => Guanosine. GMP + H2O <=> Guanosine + Orthophosphate (R01227, EC 3.1.3.5). Catalysed by 5'-nucleotidase / UDP-sugar diphosphatase: CSV91_05420.
Step 2: Guanosine <=> Guanine. Guanosine + Orthophosphate <=> Guanine + alpha-D-Ribose 1-phosphate (R02147, EC 2.4.2.1). Catalysed by purine-nucleoside/S-methyl-5'-thioadenosine phosphorylase / adenosine deaminase: CSV91_01570.
Step 3: Guanine => Xanthine. Reaction R01676. No gene is listed for this step.
Step 4: Xanthine => Urate. Reaction R02103 or R02107. No gene is listed for this step.

[Further reactions]
  D-Ribose 5-phosphate => 5-Phospho-alpha-D-ribose 1-diphosphate. ATP + D-Ribose 5-phosphate <=> AMP + 5-Phospho-alpha-D-ribose 1-diphosphate (R01049, EC 2.7.6.1). Catalysed by ribose-phosphate pyrophosphokinase: CSV91_07915.
  1-(5'-Phosphoribosyl)-5-amino-4-imidazolecarboxamide <=> 5-Amino-4-imidazolecarboxyamide. 1-(5'-Phosphoribosyl)-5-amino-4-imidazolecarboxamide + Diphosphate <=> 5-Amino-4-imidazolecarboxyamide + 5-Phospho-alpha-D-ribose 1-diphosphate (R04378, EC 2.4.2.7). Catalysed by adenine phosphoribosyltransferase: CSV91_03125.
  Adenine => Hypoxanthine. Adenine + H2O <=> Hypoxanthine + Ammonia (R01244, EC 3.5.4.2). Catalysed by adenine deaminase: CSV91_04920.
  Hypoxanthine => IMP. IMP + Diphosphate <=> Hypoxanthine + 5-Phospho-alpha-D-ribose 1-diphosphate (R01132, EC 2.4.2.8). Catalysed by hypoxanthine phosphoribosyltransferase: hpt (CSV91_07415).
  dAMP <=> dADP. ATP + dAMP <=> ADP + dADP (R01547, EC 2.7.4.3). Catalysed by adenylate kinase: CSV91_04995.
  dADP <=> dATP. ATP + dADP <=> ADP + dATP (R01137, EC 2.7.4.6). Catalysed by nucleoside-diphosphate kinase: CSV91_01705.
  dAMP <=> Deoxyadenosine. dAMP + H2O <=> Deoxyadenosine + Orthophosphate (R02088, EC 3.1.3.5). Catalysed by 5'-nucleotidase / UDP-sugar diphosphatase: CSV91_05420.
  AMP <=> Adenine. AMP + Diphosphate <=> Adenine + 5-Phospho-alpha-D-ribose 1-diphosphate (R00190, EC 2.4.2.7). Catalysed by adenine phosphoribosyltransferase: CSV91_03125.
  Adenosine <=> Adenine. Adenosine + Orthophosphate <=> Adenine + alpha-D-Ribose 1-phosphate (R01561, EC 2.4.2.1). Catalysed by purine-nucleoside/S-methyl-5'-thioadenosine phosphorylase / adenosine deaminase: CSV91_01570.
  Xanthine => Xanthosine 5'-phosphate. Xanthosine 5'-phosphate + Diphosphate <=> Xanthine + 5-Phospho-alpha-D-ribose 1-diphosphate (R02142, EC 2.4.2.22, 2.4.2.8). Catalysed by hypoxanthine phosphoribosyltransferase: hpt; xanthine phosphoribosyltransferase: CSV91_01755.
  Xanthosine 5'-phosphate => Xanthosine. Xanthosine 5'-phosphate + H2O <=> Xanthosine + Orthophosphate (R02719, EC 3.1.3.5). Catalysed by 5'-nucleotidase / UDP-sugar diphosphatase: CSV91_05420.
  Carbamoyl phosphate => HCO3- + Ammonia. ATP + Ammonia + HCO3- <=> ADP + Carbamoyl phosphate + H2O (R00150, EC 2.7.2.2). Catalysed by carbamate kinase: arcC (CSV91_08650).
  ATP => dATP. ATP + Formate <=> dATP + CO2 + H2O (R11634, EC 1.1.98.6). Catalysed by ribonucleoside-triphosphate reductase (formate): CSV91_01020.
  Guanine => GMP. GMP + Diphosphate <=> Guanine + 5-Phospho-alpha-D-ribose 1-diphosphate (R01229, EC 2.4.2.22, 2.4.2.8). Catalysed by hypoxanthine phosphoribosyltransferase: hpt; xanthine phosphoribosyltransferase: CSV91_01755.
  dGDP <=> dGTP. ATP + dGDP <=> ADP + dGTP (R01857, EC 2.7.4.6). Catalysed by nucleoside-diphosphate kinase: CSV91_01705.
  dGTP => dGMP. dGTP + H2O <=> dGMP + Diphosphate (R01855, EC 3.6.1.-). Catalysed by XTP/dITP diphosphohydrolase: rdgB (CSV91_05595).
  dGMP <=> Deoxyguanosine. dGMP + H2O <=> Deoxyguanosine + Orthophosphate (R01968, EC 3.1.3.5). Catalysed by 5'-nucleotidase / UDP-sugar diphosphatase: CSV91_05420.
  dGMP <=> dGDP. ATP + dGMP <=> ADP + dGDP (R02090, EC 2.7.4.8). Catalysed by guanylate kinase: CSV91_03350.
  N6-Succino-2-amino-2'-deoxyadenylate => dZMP. N6-Succino-2-amino-2'-deoxyadenylate <=> dZMP + Fumarate (R12851, EC 4.3.2.2). Catalysed by adenylosuccinate lyase: CSV91_07525.
  dZMP => dZDP. dZMP + ATP <=> dZDP + ADP (R12852, EC 2.7.4.8). Catalysed by guanylate kinase: CSV91_03350.
  dZDP => dZTP. dZDP + ATP <=> dZTP + ADP (R12853, EC 2.7.4.6). Catalysed by nucleoside-diphosphate kinase: CSV91_01705.
  dGTP => Deoxyguanosine. dGTP + H2O <=> Deoxyguanosine + Triphosphate (R01856, EC 3.1.5.1). Catalysed by dGTPase: CSV91_02450.
  GTP => Guanosine 3'-diphosphate 5'-triphosphate. ATP + GTP <=> AMP + Guanosine 3'-diphosphate 5'-triphosphate (R00429, EC 2.7.6.5). Catalysed by GTP diphosphokinase / guanosine-3',5'-bis(diphosphate) 3'-diphosphatase: CSV91_00710.
  Guanosine 3'-diphosphate 5'-triphosphate <=> Guanosine 3',5'-bis(diphosphate). Guanosine 3'-diphosphate 5'-triphosphate + H2O <=> Guanosine 3',5'-bis(diphosphate) + Orthophosphate (R03409, EC 3.6.1.11, 3.6.1.40). Catalysed by exopolyphosphatase / guanosine-5'-triphosphate,3'-diphosphate pyrophosphatase: CSV91_06580.
  Guanosine 3',5'-bis(diphosphate) <=> GDP. Guanosine 3',5'-bis(diphosphate) + H2O <=> GDP + Diphosphate (R00336, EC 3.1.7.2). Catalysed by GTP diphosphokinase / guanosine-3',5'-bis(diphosphate) 3'-diphosphatase: CSV91_00710.
  GTP => dGTP. GTP + Formate <=> dGTP + CO2 + H2O (R11633, EC 1.1.98.6). Catalysed by ribonucleoside-triphosphate reductase (formate): CSV91_01020.
  IDP <=> ITP. ATP + IDP <=> ADP + ITP (R00722, EC 2.7.4.6). Catalysed by nucleoside-diphosphate kinase: CSV91_01705.
  ITP => IMP. ITP + H2O <=> IMP + Diphosphate (R00720, EC 3.6.1.66). Catalysed by XTP/dITP diphosphohydrolase: rdgB.
  ADP-ribose => D-Ribose 5-phosphate. ADP-ribose + H2O <=> AMP + D-Ribose 5-phosphate (R01054, EC 3.6.1.13, 3.6.1.-). Catalysed by ADP-ribose diphosphatase: CSV91_07745.
  alpha-D-Ribose 1-phosphate <=> D-Ribose 5-phosphate (R01057, EC 5.4.2.2). Catalysed by phosphoglucomutase: CSV91_07455.
  XTP => Xanthosine 5'-phosphate. XTP + H2O <=> Xanthosine 5'-phosphate + Diphosphate (R02720, EC 3.6.1.66). Catalysed by XTP/dITP diphosphohydrolase: rdgB.
  dIDP <=> dITP. ATP + dIDP <=> ADP + dITP (R03530, EC 2.7.4.6). Catalysed by nucleoside-diphosphate kinase: CSV91_01705.
  dITP => 2'-Deoxyinosine 5'-phosphate. dITP + H2O <=> 2'-Deoxyinosine 5'-phosphate + Diphosphate (R03531, EC 3.6.1.66). Catalysed by XTP/dITP diphosphohydrolase: rdgB.

Name of this pathway: Purine metabolism - Collinsella aerofaciens
KEGG pathway caer00230
Class: Metabolism > Nucleotide metabolism

[Modules complete in this genome]
  Adenine ribonucleotide biosynthesis, IMP => ADP,ATP (M00049)
  Guanine ribonucleotide biosynthesis, IMP => GDP,GTP (M00050)
  PRPP biosynthesis, ribose-5P => PRPP (M00005)
